1,6-anhydro-N-acetylmuramate degradation in Caloramator proteoclasticus DSM 10124

Class: Amino-sugar metabolism. Proteins placed by automatic annotation (unreviewed entries).

Member: anhydro-N-acetylmuramic acid kinase (EC 2.7.1.170). Genes: anmK (SAMN02746091_00290, A0A1M4T2H0)
  1,6-anhydro-N-acetyl-beta-muramate + ATP + H2O = N-acetyl-D-muramate 6-phosphate + ADP + H(+) [RHEA:24952]
